Malonyl-CoA biosynthesis in Pusillibacter faecalis

Class: Lipid metabolism. Proteins placed by automatic annotation (unreviewed entries).

Sub-pathway: malonyl-CoA from acetyl-CoA
Step 1 of 1: biotin carboxylase (EC 6.3.4.14). Genes: accC (MM59RIKEN_20930, A0A810Q9Z8)
  N(6)-biotinyl-L-lysyl-[protein] + hydrogencarbonate + ATP = N(6)-carboxybiotinyl-L-lysyl-[protein] + ADP + phosphate + H(+) [RHEA:13501]
Step 1 of 1: acetyl-CoA carboxytransferase (EC 2.1.3.15). Genes: accD (MM59RIKEN_20940, A0A810QDU9), accA (MM59RIKEN_20950, A0A810QG11)
  N(6)-carboxybiotinyl-L-lysyl-[protein] + acetyl-CoA = N(6)-biotinyl-L-lysyl-[protein] + malonyl-CoA [RHEA:54728]
